Protoheme biosynthesis in Comamonas piscis

Class: Porphyrin-containing compound metabolism. Proteins placed by automatic annotation (unreviewed entries).

Sub-pathway: protoheme from protoporphyrin-IX
Step 1 of 1: protoporphyrin ferrochelatase (EC 4.98.1.1); coproporphyrin ferrochelatase (EC 4.99.1.9). Genes: hemH (HS961_08105, A0A7G5EFN2)
  heme b + 2 H(+) = protoporphyrin IX + Fe(2+) [RHEA:22584]
  Fe-coproporphyrin III + 2 H(+) = coproporphyrin III + Fe(2+) [RHEA:49572]
